Agmatine biosynthesis in Vibrio ordalii FS-238

Class: Amine and polyamine biosynthesis. Proteins placed by automatic annotation (unreviewed entries).

Sub-pathway: agmatine from L-arginine
Step 1 of 1: arginine decarboxylase (EC 4.1.1.19). Genes: speA (A1QS_15715, A0A853R6Z4)
  L-arginine + H(+) = agmatine + CO2 [RHEA:17641]
